A KEGG organism pathway
Organism: Capricornis sumatraensis (Sumatran serow) (Eukaryotes > Animals > Mammals > Artiodactyla)
Genes are placed on KEGG's reference pathway by orthology. The organism may not use every step.

## Reaction sequence 1
Step 1: L-Tryptophan => L-Formylkynurenine. L-Tryptophan + Oxygen <=> L-Formylkynurenine (R00678, EC 1.13.11.11, 1.13.11.52). Catalysed by tryptophan 2,3-dioxygenase: TDO2 (138093870); indoleamine 2,3-dioxygenase: IDO2 (138078259), IDO1 (138078422).
Step 2: L-Formylkynurenine => L-Kynurenine. L-Formylkynurenine + H2O <=> Formate + L-Kynurenine (R01959, EC 3.5.1.9). Catalysed by arylformamidase: AFMID (138082971).
Step 3: L-Kynurenine => 3-Hydroxy-L-kynurenine. L-Kynurenine + Oxygen + NADPH + H+ <=> 3-Hydroxy-L-kynurenine + NADP+ + H2O (R01960, EC 1.14.13.9). Catalysed by kynurenine 3-monooxygenase: KMO (138090380).
Step 4: 3-Hydroxy-L-kynurenine => 3-Hydroxyanthranilate. 3-Hydroxy-L-kynurenine + H2O <=> 3-Hydroxyanthranilate + L-Alanine (R02668, EC 3.7.1.3). Catalysed by kynureninase: KYNU (138075884).
Step 5: 3-Hydroxyanthranilate => 2-Amino-3-carboxymuconate semialdehyde. 3-Hydroxyanthranilate + Oxygen <=> 2-Amino-3-carboxymuconate semialdehyde (R02665, EC 1.13.11.6). Catalysed by 3-hydroxyanthranilate 3,4-dioxygenase: HAAO (138078782).
Step 6: 2-Amino-3-carboxymuconate semialdehyde => 2-Aminomuconate semialdehyde. 2-Amino-3-carboxymuconate semialdehyde <=> 2-Aminomuconate semialdehyde + CO2 (R04323, EC 4.1.1.45). Catalysed by aminocarboxymuconate-semialdehyde decarboxylase: ACMSD (138075829).
Step 7: 2-Aminomuconate semialdehyde => 2-Aminomuconate. 2-Aminomuconate semialdehyde + NAD+ + H2O <=> 2-Aminomuconate + H+ + NADH (R03889, EC 1.2.1.32). Catalysed by aminomuconate-semialdehyde dehydrogenase: ALDH8A1 (138089642).

## Reaction sequence 2
Step 1: L-Tryptophan => 5-Hydroxy-L-tryptophan. Tetrahydrobiopterin + L-Tryptophan + Oxygen <=> 5-Hydroxy-L-tryptophan + Dihydrobiopterin + H2O (R01814, EC 1.14.16.4). Catalysed by tryptophan 5-monooxygenase: TPH2 (138078314), TPH1 (138092467).
Step 2: 5-Hydroxy-L-tryptophan => Serotonin. 5-Hydroxy-L-tryptophan <=> Serotonin + CO2 (R02701, EC 4.1.1.28). Catalysed by aromatic-L-amino-acid/L-tryptophan decarboxylase: DDC (138080479).
Step 3: Serotonin => N-Acetylserotonin. Acetyl-CoA + Serotonin <=> CoA + N-Acetylserotonin (R02911, EC 2.3.1.87). Catalysed by arylalkylamine N-acetyltransferase: 138083693.
Step 4: N-Acetylserotonin => Melatonin. S-Adenosyl-L-methionine + N-Acetylserotonin <=> S-Adenosyl-L-homocysteine + Melatonin (R03130, EC 2.1.1.4). Catalysed by acetylserotonin O-methyltransferase: ASMT (138071282).

## Further reactions
  L-Tryptophan => Tryptamine. L-Tryptophan <=> Tryptamine + CO2 (R00685, EC 4.1.1.105, 4.1.1.28). Catalysed by aromatic-L-amino-acid/L-tryptophan decarboxylase: DDC.
  3-Hydroxyanthranilate => Cinnavalininate. 2 3-Hydroxyanthranilate + 4 Oxygen <=> Cinnavalininate + 2 Superoxide + 2 Hydrogen peroxide + 2 H+ (R02670, EC 1.11.1.6). Catalysed by catalase: CAT (138092390).
  Indole-3-acetaldehyde => Indole-3-acetate. Indole-3-acetaldehyde + NAD+ + H2O <=> Indole-3-acetate + NADH + H+ (R02678, EC 1.2.1.3). Catalysed by aldehyde dehydrogenase (NAD+): ALDH1B1 (138081370), ALDH3A2 (138084742), ALDH2 (138094098); aldehyde dehydrogenase family 9 member A1: ALDH9A1 (138072933); aldehyde dehydrogenase family 7 member A1: ALDH7A1 (138085238).
  L-Tryptophan => Indolepyruvate. L-Tryptophan + H2O + Oxygen <=> Indolepyruvate + Ammonia + Hydrogen peroxide (R00677, EC 1.4.3.2). Catalysed by L-amino-acid oxidase: 138070554, IL4I1 (138096857).
  L-Formylkynurenine => Formylanthranilate. L-Formylkynurenine + H2O <=> Formylanthranilate + L-Alanine (R03936, EC 3.7.1.3). Catalysed by kynureninase: KYNU.
  Formylanthranilate => Anthranilate. Formylanthranilate + H2O <=> Formate + Anthranilate (R00988, EC 3.5.1.9). Catalysed by arylformamidase: AFMID.
  L-Kynurenine => Anthranilate. L-Kynurenine + H2O <=> Anthranilate + L-Alanine (R00987, EC 3.7.1.3). Catalysed by kynureninase: KYNU.
  L-Kynurenine => 4-(2-Aminophenyl)-2,4-dioxobutanoate. L-Kynurenine + 2-Oxoglutarate <=> 4-(2-Aminophenyl)-2,4-dioxobutanoate + L-Glutamate (R01956, EC 2.6.1.7). Catalysed by kynurenine---oxoglutarate transaminase / cysteine-S-conjugate beta-lyase / glutamine---phenylpyruvate transaminase: KYAT3 (138073212), KYAT1 (138086016); kynurenine/2-aminoadipate aminotransferase: 138080934.
  3-Hydroxy-L-kynurenine => 4-(2-Amino-3-hydroxyphenyl)-2,4-dioxobutanoate. 3-Hydroxy-L-kynurenine + 2-Oxoglutarate <=> 4-(2-Amino-3-hydroxyphenyl)-2,4-dioxobutanoate + L-Glutamate (R04171, EC 2.6.1.7). Catalysed by kynurenine---oxoglutarate transaminase / cysteine-S-conjugate beta-lyase / glutamine---phenylpyruvate transaminase: KYAT3, KYAT1; kynurenine/2-aminoadipate aminotransferase: 138080934.
  3-Hydroxykynurenamine => 4,8-Dihydroxyquinoline. 3-Hydroxykynurenamine + Oxygen <=> 4,8-Dihydroxyquinoline + Ammonia + Hydrogen peroxide (R04907, EC 1.4.3.4). Catalysed by monoamine oxidase: MAOA (138070808), MAOB (138071419).
  2-Oxoadipate => Glutaryl-CoA. 2-Oxoadipate + CoA + NAD+ <=> Glutaryl-CoA + CO2 + NADH + H+ (R01933, EC 1.2.1.-). Catalysed by dihydrolipoyl dehydrogenase: DLD (138079669); 2-oxoglutarate dehydrogenase E2 component (dihydrolipoamide succinyltransferase): DLST (138072736); 2-oxoadipate dehydrogenase E1 component: DHTKD1 (138091233).
  Glutaryl-CoA => Crotonoyl-CoA. Glutaryl-CoA + Electron-transferring flavoprotein <=> Crotonoyl-CoA + Reduced electron-transferring flavoprotein + CO2 (R02488, EC 1.3.8.6). Catalysed by glutaryl-CoA dehydrogenase: GCDH (138085543).
  Crotonoyl-CoA => (S)-3-Hydroxybutanoyl-CoA. (S)-3-Hydroxybutanoyl-CoA <=> Crotonoyl-CoA + H2O (R03026, EC 4.2.1.17). Catalysed by enoyl-CoA hydratase: ECHS1 (138070267); enoyl-CoA hydratase / 3-hydroxyacyl-CoA dehydrogenase / 3,2-trans-enoyl-CoA isomerase: EHHADH (138073526); enoyl-CoA hydratase / long-chain 3-hydroxyacyl-CoA dehydrogenase: HADHA (138072912).
  (S)-3-Hydroxybutanoyl-CoA => Acetoacetyl-CoA. (S)-3-Hydroxybutanoyl-CoA + NAD+ <=> Acetoacetyl-CoA + NADH + H+ (R01975, EC 1.1.1.35). Catalysed by 3-hydroxyacyl-CoA dehydrogenase: HADH (138082017); enoyl-CoA hydratase / 3-hydroxyacyl-CoA dehydrogenase / 3,2-trans-enoyl-CoA isomerase: EHHADH.
  Acetoacetyl-CoA => Acetyl-CoA. 2 Acetyl-CoA <=> CoA + Acetoacetyl-CoA (R00238, EC 2.3.1.9). Catalysed by acetyl-CoA C-acetyltransferase: ACAT2 (138089490), ACAT1 (138092529).
  5-Hydroxy-L-tryptophan => 5-Hydroxy-N-formylkynurenine. 5-Hydroxy-L-tryptophan + Oxygen <=> 5-Hydroxy-N-formylkynurenine (R02702, EC 1.13.11.52). Catalysed by indoleamine 2,3-dioxygenase: IDO2, IDO1.
  5-Hydroxy-N-formylkynurenine => 5-Hydroxykynurenine. 5-Hydroxy-N-formylkynurenine + H2O <=> 5-Hydroxykynurenine + Formate (R04911, EC 3.5.1.9). Catalysed by arylformamidase: AFMID.
  5-Hydroxykynurenine => 5-Hydroxykynurenamine. 5-Hydroxykynurenamine + CO2 <=> 5-Hydroxykynurenine (R04909, EC 4.1.1.28). Catalysed by aromatic-L-amino-acid/L-tryptophan decarboxylase: DDC.
  5-Hydroxykynurenamine => 4,6-Dihydroxyquinoline. 5-Hydroxykynurenamine + H2O + Oxygen <=> 4,6-Dihydroxyquinoline + Ammonia + Hydrogen peroxide + H2O (R04908, EC 1.4.3.4). Catalysed by monoamine oxidase: MAOA, MAOB.
  Serotonin => 5-Hydroxyindoleacetaldehyde. Serotonin + H2O + Oxygen <=> 5-Hydroxyindoleacetaldehyde + Ammonia + Hydrogen peroxide (R02908, EC 1.4.3.4). Catalysed by monoamine oxidase: MAOA, MAOB.
  5-Hydroxyindoleacetaldehyde => 5-Hydroxyindoleacetate. 5-Hydroxyindoleacetaldehyde + NAD+ + H2O <=> 5-Hydroxyindoleacetate + H+ + NADH (R04903, EC 1.2.1.3). Catalysed by aldehyde dehydrogenase (NAD+): ALDH1B1, ALDH3A2, ALDH2; aldehyde dehydrogenase family 9 member A1: ALDH9A1; aldehyde dehydrogenase family 7 member A1: ALDH7A1.
  5-Hydroxyindoleacetate => 5-Methoxyindoleacetate. S-Adenosyl-L-methionine + 5-Hydroxyindoleacetate <=> S-Adenosyl-L-homocysteine + 5-Methoxyindoleacetate (R04905, EC 2.1.1.4). Catalysed by acetylserotonin O-methyltransferase: ASMT.
  Serotonin => Formyl-5-hydroxykynurenamine. Serotonin + Oxygen <=> Formyl-5-hydroxykynurenamine (R02909, EC 1.13.11.52). Catalysed by indoleamine 2,3-dioxygenase: IDO2, IDO1.
  Serotonin => N-Methylserotonin. S-Adenosyl-L-methionine + Serotonin <=> S-Adenosyl-L-homocysteine + N-Methylserotonin (R02910, EC 2.1.1.49). Catalysed by methyltransferase: 138080361.
  Melatonin => Formyl-N-acetyl-5-methoxykynurenamine. Melatonin + Oxygen <=> Formyl-N-acetyl-5-methoxykynurenamine (R03628, EC 1.13.11.52). Catalysed by indoleamine 2,3-dioxygenase: IDO2, IDO1.
  Melatonin => 6-Hydroxymelatonin. Melatonin + [Reduced NADPH---hemoprotein reductase] + Oxygen <=> 6-Hydroxymelatonin + [Oxidized NADPH---hemoprotein reductase] + H2O (R03629, EC 1.14.14.1). Catalysed by cytochrome P450 family 1 subfamily A1: CYP1A1 (138094864); cytochrome P450 family 1 subfamily A2: CYP1A2 (138095179); cytochrome P450 family 1 subfamily B1: CYP1B1 (138091753).
  Tryptamine => Indole-3-acetaldehyde. Tryptamine + H2O + Oxygen <=> Indole-3-acetaldehyde + Ammonia + Hydrogen peroxide (R02173, EC 1.4.3.22, 1.4.3.4). Catalysed by monoamine oxidase: MAOA, MAOB; diamine oxidase: AOC1 (138079903).
  Tryptamine => N-Methyltryptamine. S-Adenosyl-L-methionine + Tryptamine <=> S-Adenosyl-L-homocysteine + N-Methyltryptamine (R02174, EC 2.1.1.49). Catalysed by methyltransferase: 138080361.

Name of this pathway: Tryptophan metabolism - Capricornis sumatraensis (Sumatran serow)
KEGG pathway csum00380
Class: Metabolism > Amino acid metabolism

## Modules complete in this genome
  Melatonin biosynthesis, animals, tryptophan => serotonin => melatonin (M00037)
  Tryptophan metabolism, tryptophan => kynurenine => 2-aminomuconate (M00038)
  NAD biosynthesis, tryptophan => quinolinate => NAD (M00912)
